Pyruvate fermentation to lactate in [Brevibacterium] flavum

Class: Fermentation. Proteins placed by automatic annotation (unreviewed entries).

Sub-pathway: (S)-lactate from pyruvate
Step 1 of 1: L-lactate dehydrogenase (EC 1.1.1.27). Genes: ldh (YH66_14580, A0A0F6SRW4)
  (S)-lactate + NAD(+) = pyruvate + NADH + H(+) [RHEA:23444]
